Pentose and glucuronate interconversions - Psychrobacillus psychrotolerans
KEGG pathway ppst00040
Organism: Psychrobacillus psychrotolerans (Prokaryotes > Bacteria > Bacilli > Psychrobacillus)
Derived from the reference map by orthology, which does not show that the pathway is active here.
Only part of this genome's gene assignments is listed here.
Class: Metabolism > Carbohydrate metabolism

Reactions
  D-Xylulose <=> D-Xylulose 5-phosphate. ATP + D-Xylulose <=> ADP + D-Xylulose 5-phosphate (R01639, EC 2.7.1.17). Catalysed by xylulokinase: xylB (ACN6MU_14055).
